Organism: Actinacidiphila glaucinigra. Proteins placed by automatic annotation (unreviewed entries).

Sub-pathway: 4-amino-2-methyl-5-diphosphomethylpyrimidine from 5-amino-1-(5-phospho-D-ribosyl)imidazole
Step 2 of 3: hydroxymethylpyrimidine kinase (EC 2.7.1.49); phosphooxymethylpyrimidine kinase (EC 2.7.4.7). Genes: SAMN05216252_10896 (A0A239GXL3)
  4-amino-5-hydroxymethyl-2-methylpyrimidine + ATP = 4-amino-2-methyl-5-(phosphooxymethyl)pyrimidine + ADP + H(+) [RHEA:23096]
  4-amino-2-methyl-5-(phosphooxymethyl)pyrimidine + ATP = 4-amino-2-methyl-5-(diphosphooxymethyl)pyrimidine + ADP [RHEA:19893]

Sub-pathway: 4-methyl-5-(2-phosphoethyl)-thiazole from 5-(2-hydroxyethyl)-4-methylthiazole
Step 1 of 1: hydroxyethylthiazole kinase (EC 2.7.1.50). Genes: thiM (SAMN05216252_11168, A0A239IQ84)
  5-(2-hydroxyethyl)-4-methylthiazole + ATP = 4-methyl-5-(2-phosphooxyethyl)-thiazole + ADP + H(+) [RHEA:24212]

Sub-pathway: thiamine phosphate from 4-amino-2-methyl-5-diphosphomethylpyrimidine and 4-methyl-5-(2-phosphoethyl)-thiazole
Step 1 of 1: thiamine phosphate synthase (EC 2.5.1.3). Genes: thiE (SAMN05216252_101484, A0A238ZSD1), thiE (SAMN05216252_11167, A0A239IQ58)
  2-[(2R,5Z)-2-carboxy-4-methylthiazol-5(2H)-ylidene]ethyl phosphate + 4-amino-2-methyl-5-(diphosphooxymethyl)pyrimidine + 2 H(+) = thiamine phosphate + CO2 + diphosphate [RHEA:47844]
  4-methyl-5-(2-phosphooxyethyl)-thiazole + 4-amino-2-methyl-5-(diphosphooxymethyl)pyrimidine + H(+) = thiamine phosphate + diphosphate [RHEA:22328]
  2-(2-carboxy-4-methylthiazol-5-yl)ethyl phosphate + 4-amino-2-methyl-5-(diphosphooxymethyl)pyrimidine + 2 H(+) = thiamine phosphate + CO2 + diphosphate [RHEA:47848]

Sub-pathway: thiamine diphosphate from thiamine phosphate
Step 1 of 1: thiamine-phosphate kinase (EC 2.7.4.16). Genes: thiL (SAMN05216252_10897, A0A239GXI4)
  thiamine phosphate + ATP = thiamine diphosphate + ADP [RHEA:15913]

Not placed at a step:
Member: glycine oxidase (EC 1.4.3.19). Genes: SAMN05216252_101480 (A0A238ZQD8)
  glycine + O2 + H2O = glyoxylate + H2O2 + NH4(+) [RHEA:11532]
Member: phosphomethylpyrimidine synthase (EC 4.1.99.17). Genes: thiC (SAMN05216252_109194, A0A239I1G8)
  5-amino-1-(5-phospho-beta-D-ribosyl)imidazole + S-adenosyl-L-methionine = 4-amino-2-methyl-5-(phosphooxymethyl)pyrimidine + CO + 5'-deoxyadenosine + formate + L-methionine + 3 H(+) [RHEA:24840]
Member: thiazole synthase (EC 2.8.1.10). Genes: thiG (SAMN05216252_101478, A0A238ZSE3)
  [ThiS sulfur-carrier protein]-C-terminal-Gly-aminoethanethioate + 2-iminoacetate + 1-deoxy-D-xylulose 5-phosphate = [ThiS sulfur-carrier protein]-C-terminal Gly-Gly + 2-[(2R,5Z)-2-carboxy-4-methylthiazol-5(2H)-ylidene]ethyl phosphate + 2 H2O + H(+) [RHEA:26297]

Pathway: thiamine diphosphate biosynthesis (cofactor biosynthesis) in Actinacidiphila glaucinigra.
